Redox Metabolism in Mycolicibacterium sp.
Subsystem of Mycolicibacterium sp. 46.1-1 (Dengtongchu/Genome-metabolic-model), a genome-scale metabolic model of Mycolicibacterium sp.. It holds 12 reactions and 22 genes.
The model file names no subsystems; reactions are grouped by the subsystem or pathway that their identifiers have in BiGG, VMH, KEGG or MetaCyc, so a group may be only a fragment of its pathway.

1. Aldehyde dehydrogenase  formaldehyde  NAD (ALDD1), EC 1.2.1.46
   Formaldehyde + H2O + Nicotinamide adenine dinucleotide -> Formate + 2 H+ + Nicotinamide adenine dinucleotide - reduced  (cytosol)
   Genes: NODE_19_length_117338_cov_49_633373_91 or NODE_1_length_707657_cov_58_370032_246 or NODE_2_length_509190_cov_56_511901_133 or NODE_3_length_455574_cov_64_963465_99 or NODE_49_length_19202_cov_59_377114_12 or NODE_4_length_441011_cov_45_197892_27
   Rhea 16425, 16426; KEGG R00604; MetaNetX MNXR95732

2. BMNMSHS
   Bimane + Mycothiol (reduced) -> Bimane conjugated mycothiol (mtb) + 2 H+  (cytosol)
   MetaNetX MNXR96312

3. Cys-1D-myo-inositol 2-deoxy-D-glucopyranoside synthase (CIGAMS)
   ATP + L-Cysteine + 1D-myo-inositol 2-deoxy-D-glucopyranoside -> AMP + Cys-1D-myo-inositol 2-deoxy-D-glucopyranoside + 2 H+ + Diphosphate  (cytosol)
   Genes: NODE_4_length_441011_cov_45_197892_132
   MetaNetX MNXR96721

4. CYTBD2
   2 H+ [cytosol] + Menaquinol 8 [cytosol] + 0.5 O2 [cytosol] -> H2O [cytosol] + 2 H+ [extracellular space] + Menaquinone 8 [cytosol]
   Genes: NODE_21_length_93522_cov_47_104899_18 and NODE_21_length_93522_cov_47_104899_19 and NODE_21_length_93522_cov_47_104899_20 and NODE_21_length_93522_cov_47_104899_21
   MetaNetX MNXR97032

5. Formyl coa hydrolase (FCOAH2), EC 3.1.2.10
   Formyl-CoA(4-) + H2O -> Coenzyme A + Formate + H+  (cytosol)
   Genes: NODE_16_length_133867_cov_46_403011_2 or NODE_21_length_93522_cov_47_104899_25
   Rhea 19741, 19742; KEGG R00521; MetaNetX MNXR99473

6. FETRANS
   Iron(II) mycobactin T <-> Fe2+ + Mycobactin T  (cytosol)
   MetaNetX MNXR99588

7. MYCTR
   2 Mycothiol (reduced) + Nicotinamide adenine dinucleotide phosphate <-> H+ + Mycothiol (oxidized - dimer) + Nicotinamide adenine dinucleotide phosphate - reduced  (cytosol)
   Genes: NODE_7_length_251839_cov_47_709001_56
   MetaNetX MNXR101792

8. MYCTR2
   Oxidized glutathione + 2 Mycothiol (reduced) -> 2 Reduced glutathione + Mycothiol (oxidized - dimer)  (cytosol)
   Genes: NODE_7_length_251839_cov_47_709001_56
   MetaNetX MNXR101793

9. Nitronate Monooxygenase (NMO)
   Ethanolamine + Reduced FMN + O2 -> Acetaldehyde + FMN C17H19N4O9P + Nitrite + 6 H+  (cytosol)
   Genes: NODE_14_length_142197_cov_45_581247_27 or NODE_18_length_117558_cov_53_067939_66 or NODE_1_length_707657_cov_58_370032_671 or NODE_2_length_509190_cov_56_511901_219 or NODE_6_length_326957_cov_53_616482_161

10. MNXR84814 (SIRA2)
   6 Reduced ferredoxin + 8 H+ + Sulfite -> 6 Oxidized ferredoxin + 3 H2O + Hydrogen sulfide  (cytosol)
   Genes: NODE_9_length_201676_cov_58_507781_178

11. CMCBTFL
   Carboxymycobactin T (R=8 carbon, final carbon is carboxyl group) [cytosol] + Iron (Fe3+) [extracellular space] -> Iron(III) chelated carboxymycobactin T (R=8 carbon, final carbon is carboxyl group) [cytosol]
   Genes: NODE_6_length_326957_cov_53_616482_221 and NODE_7_length_251839_cov_47_709001_5
   MetaNetX MNXR96798

12. CMCBTFU
   Iron(III) chelated carboxymycobactin T (R=8 carbon, final carbon is carboxyl group) -> Carboxymycobactin T (R=8 carbon, final carbon is carboxyl group) + Iron (Fe3+) + H+  (cytosol)
   Genes: NODE_6_length_326957_cov_53_616482_221 and NODE_7_length_251839_cov_47_709001_5
   MetaNetX MNXR96799

Genes: NODE_19_length_117338_cov_49_633373_91, NODE_1_length_707657_cov_58_370032_246, NODE_2_length_509190_cov_56_511901_133, NODE_3_length_455574_cov_64_963465_99, NODE_49_length_19202_cov_59_377114_12, NODE_4_length_441011_cov_45_197892_27, NODE_4_length_441011_cov_45_197892_132, NODE_6_length_326957_cov_53_616482_221, NODE_7_length_251839_cov_47_709001_5, NODE_21_length_93522_cov_47_104899_18, NODE_21_length_93522_cov_47_104899_19, NODE_21_length_93522_cov_47_104899_20, NODE_21_length_93522_cov_47_104899_21, NODE_16_length_133867_cov_46_403011_2, NODE_21_length_93522_cov_47_104899_25, NODE_7_length_251839_cov_47_709001_56, NODE_14_length_142197_cov_45_581247_27, NODE_18_length_117558_cov_53_067939_66, NODE_1_length_707657_cov_58_370032_671, NODE_2_length_509190_cov_56_511901_219, NODE_6_length_326957_cov_53_616482_161, NODE_9_length_201676_cov_58_507781_178